Organism: Homo sapiens

Predicted complexes listed under this subunit:
1. [this subunit], ZNF331 [hu.MAP3]

Subunit: GGNBP2